Protein glycosylation in Nostoc minutum NIES-26

Class: Protein modification. Proteins placed by automatic annotation (unreviewed entries).

Other members. Genes: A6770_19820 (A0A367R5C6)
